Pentose and glucuronate interconversion in Sphingobacterium olei

Class: Carbohydrate metabolism. Proteins placed by automatic annotation (unreviewed entries).

Member: mannonate dehydratase (EC 4.2.1.8). Genes: uxuA (FAZ15_08965, A0A4U0P271)
  D-mannonate = 2-dehydro-3-deoxy-D-gluconate + H2O [RHEA:20097]
Member: glucuronate isomerase (EC 5.3.1.12). Genes: uxaC (FAZ15_07335, A0A4U0P4Z8)
  aldehydo-D-galacturonate = keto-D-tagaturonate [RHEA:27702]
  D-glucuronate = D-fructuronate [RHEA:13049]
